# Integrated stress response (ISR) signaling pathway - Riemerella anatipestifer ATCC 11845 = DSM 15868
KEGG pathway ran04156
Organism: Riemerella anatipestifer ATCC 11845 = DSM 15868 (Prokaryotes > Bacteria > Bacteroidota > Riemerella)
Projected from a reference pathway through KEGG orthologs, so not all of it need apply to this organism.
Class: Cellular Processes > Cell growth and death

## Genes
- Riean_R0004: tRNA-Met [K14230]
- Riean_R0011: tRNA-Met [K14230]
- Riean_R0015: tRNA-Met [K14230]
- Riean_0464: chaperone protein DnaK [K04043]
- Riean_0374: chaperonin GroEL [K04077; EC 5.6.1.7]
